2070688.3 (emmamglass/ProbioticsAndWomensHealth): Nitrogen metabolism
Organism: Rubneribacter badeniensis
6 reactions and 16 genes.
The model file names no subsystems; reactions are grouped by the subsystem or pathway that their identifiers have in BiGG, VMH, KEGG or MetaCyc, so a group may be only a fragment of its pathway.
Gene identifiers with a prefix, such as eyy:EGYY_14680, appear to be sequence matches in KEGG and can belong to other species.

- Carbamate + ATP ⇌ ADP + Carbamoylphosphate in the cytosol. ATP:carbamate phosphotransferase (EC 2.7.2.2), encoded by haxi:HAALTHF_04080n or eyy:EGYY_14680 or lacy:A4V08_13105 or ddn:DND132_2441 or eyy:EGYY_08470 or eyy:EGYY_14690 or ele:Elen_1947.
- Hydroxylamine + NADH + 2 H+ → H2O + NAD + NH3 in the cytosol. Hydroxylamine Reductase (Nadh) (EC 1.7.1.10, 1.7.99.1), encoded by gpa:GPA_26440 or ele:Elen_0214.
- 2 H2O + NH3 + 6 Cytochrome c3+ ⇌ 7 H+ + Nitrite + 6 Cytochrome c2+ in the cytosol. ammonia:ferricytochrome-c oxidoreductase (EC 1.7.2.2), encoded by hia:H733_1500 or slp:Slip_1675 or ele:Elen_2586 or cgra:CGRAC_0829.
- Nitrite + H2O + 2 Oxidizedferredoxin ⇌ Nitrate + 3 H+ + 2 Reducedferredoxin in the cytosol. Nitrite:ferredoxin oxidoreductase (EC 1.7.7.2), encoded by beo:BEH_01170.
- N2 + 16 H2O + 16 ATP + 8 Reducedferredoxin ⇌ 16 ADP + 16 Phosphate + 2 NH3 + 6 H+ + 8 Oxidizedferredoxin + H2 in the cytosol. reduced ferredoxin:dinitrogen oxidoreductase (ATP-hydrolysing) (EC 1.18.6.1), encoded by mmq:MmarC5_1528.
- Ethylnitronate + O2 + H+ + FMNH2 ⇌ H2O + FMN + Acetaldehyde + Nitrite in the cytosol. ethylnitronate:oxygen 2-oxidoreductase (nitrite-forming) (EC 1.13.12.16), encoded by abut:Ami103574_14870.